Ubiquinone biosynthesis in Natrononativus amylolyticus CGA73

Genome GCF_024362525.1 (Euryarchaeota); 4 of 9 orthologous groups present.

- UbiA, 4-hydroxybenzoate polyprenyltransferase (COG0382; EC 2.5.1.39): NMQ11_RS01780 (WP_255169673.1, 283 aa), NMQ11_RS12245 (WP_255168548.1, 290 aa), NMQ11_RS15470 (WP_255171258.1, 283 aa)
  an all-trans-polyprenyl diphosphate + 4-hydroxybenzoate = a 4-hydroxy-3-(all-trans-polyprenyl)benzoate + diphosphate
- UbiH, 2-polyprenyl-6-methoxyphenol hydroxylase (COG0654; EC 1.14.13.240): NMQ11_RS15075 (WP_255169273.1, 715 aa)
  a 2-(all-trans-polyprenyl)phenol + NADPH + O2 + H(+) = a 3-(all-trans-polyprenyl)benzene-1,2-diol + NADP(+) + H2O
- AarF, Probable protein kinase of UbiI (COG0661): NMQ11_RS12490 (WP_255168633.1, 555 aa)
- UbiG, 2-polyprenyl-6-hydroxyphenol methylase (COG2227; EC 2.1.1.222): NMQ11_RS12410 (WP_255168599.1, 203 aa)
  a 3-(all-trans-polyprenyl)benzene-1,2-diol + S-adenosyl-L-methionine = a 2-methoxy-6-(all-trans-polyprenyl)phenol + S-adenosyl-L-homocysteine + H(+)
Not found in this genome: UbiC (COG3161), UbiD (COG0043), UbiX (COG0163), COQ7 (COG2941), COQ4 (COG5031)
